Pathway: O-Antigen nucleotide sugar biosynthesis - Pseudocolwellia antarctica HL-MZ7
KEGG pathway panv00541
Organism: Pseudocolwellia antarctica HL-MZ7 (Prokaryotes > Bacteria > other Gammaproteobacteria > Alteromonadales)
The steps and any description are KEGG's general ones. This genome's genes are matched to them by orthology.
Only part of this genome's gene assignments is listed here.
Class: Metabolism > Glycan biosynthesis and metabolism

## Reactions
N-Acetyl-alpha-D-glucosamine 1-phosphate => UDP-N-acetyl-alpha-D-glucosamine. UTP + N-Acetyl-alpha-D-glucosamine 1-phosphate <=> Diphosphate + UDP-N-acetyl-alpha-D-glucosamine (R00416, EC 2.7.7.23). Catalysed by bifunctional UDP-N-acetylglucosamine pyrophosphorylase / glucosamine-1-phosphate N-acetyltransferase: glmU (ACPUVN_16590).
